Pathway: Nitrogen metabolism - Ilyobacter polytropus
KEGG pathway ipo00910
Organism: Ilyobacter polytropus (Prokaryotes > Bacteria > Fusobacteriota > Ilyobacter)
Projected from a reference pathway through KEGG orthologs, so not all of it need apply to this organism.
Class: Metabolism > Energy metabolism

Reactions
- Nitrogen => Ammonia. 16 ATP + Nitrogen + 8 Reduced ferredoxin + 8 H+ + 16 H2O <=> 16 Orthophosphate + 16 ADP + 8 Oxidized ferredoxin + 2 Ammonia + Hydrogen (R05185, EC 1.18.6.1). Catalysed by nitrogenase molybdenum-iron protein alpha chain: Ilyop_1407; nitrogenase iron protein NifH: Ilyop_1410; nitrogenase molybdenum-iron protein beta chain: Ilyop_1406.
- Nitrite => Ammonia. Ammonia + 2 H2O + 6 Oxidized ferredoxin <=> Nitrite + 6 Reduced ferredoxin + 6 H+ (R00790, EC 1.7.7.1). Catalysed by ferredoxin-nitrite reductase: Ilyop_0920.
- Ammonia => L-Glutamine. ATP + L-Glutamate + Ammonia <=> ADP + Orthophosphate + L-Glutamine (R00253, EC 6.3.1.2). Catalysed by glutamine synthetase: Ilyop_2528.
- L-Glutamate <=> Ammonia. L-Glutamate + NADP+ + H2O <=> 2-Oxoglutarate + Ammonia + NADPH + H+ (R00248, EC 1.4.1.13, 1.4.1.4). Catalysed by glutamate dehydrogenase (NADP+): Ilyop_1692; glutamate synthase (NADPH) large chain: Ilyop_2257; glutamate synthase (NADPH) small chain: Ilyop_1598, Ilyop_1750, Ilyop_2225, Ilyop_2256.
- L-Glutamine => L-Glutamate. 2 L-Glutamate + NADP+ <=> L-Glutamine + 2-Oxoglutarate + NADPH + H+ (R00114, EC 1.4.1.13). Catalysed by glutamate synthase (NADPH) large chain: Ilyop_2257; glutamate synthase (NADPH) small chain: Ilyop_1598, Ilyop_1750, Ilyop_2225, Ilyop_2256.
- CO2 => HCO3-. HCO3- + H+ <=> CO2 + H2O (R10092, EC 4.2.1.1). Catalysed by carbonic anhydrase: Ilyop_0793; carbonic anhydrase: Ilyop_0999.
- Hydroxylamine => Ammonia. Ammonia + NAD+ + H2O <=> Hydroxylamine + NADH + H+ (R00143, EC 1.7.99.1). Catalysed by hydroxylamine reductase: Ilyop_1078, Ilyop_1869, Ilyop_2820.
- 2-Nitropropane => Nitrite. Ethylnitronate + Oxygen + Reduced FMN <=> Acetaldehyde + Nitrite + FMN + H2O (R00025, EC 1.13.12.16). Catalysed by nitronate monooxygenase: Ilyop_2254.

Modules complete in this genome
- Nitrogen fixation, nitrogen => ammonia (M00175)
